Glycine, serine and threonine metabolism - Halorubrum salinarum
KEGG pathway hsai00260
Organism: Halorubrum salinarum (Prokaryotes > Archaea > Methanobacteriota > Halorubrum)
Derived from the reference map by orthology, which does not show that the pathway is active here.
Class: Metabolism > Amino acid metabolism

[Threonine biosynthesis, aspartate => homoserine => threonine (module M00018, complete in this genome)]
Step 1: L-Aspartate => 4-Phospho-L-aspartate. ATP + L-Aspartate <=> ADP + 4-Phospho-L-aspartate (R00480, EC 2.7.2.4). Catalysed by aspartate kinase: HPS36_06850.
Step 2: 4-Phospho-L-aspartate => L-Aspartate 4-semialdehyde. L-Aspartate 4-semialdehyde + Orthophosphate + NADP+ <=> 4-Phospho-L-aspartate + NADPH + H+ (R02291, EC 1.2.1.11). Catalysed by aspartate-semialdehyde dehydrogenase: asd (HPS36_11450).
Step 3: L-Aspartate 4-semialdehyde <=> L-Homoserine. L-Homoserine + NAD+ <=> L-Aspartate 4-semialdehyde + NADH + H+ (R01773, EC 1.1.1.3). Catalysed by homoserine dehydrogenase: HPS36_05965. Alternatively: L-Homoserine + NADP+ <=> L-Aspartate 4-semialdehyde + NADPH + H+ (R01775, EC 1.1.1.3). Catalysed by homoserine dehydrogenase: HPS36_05965.
Step 4: L-Homoserine => O-Phospho-L-homoserine. ATP + L-Homoserine <=> ADP + O-Phospho-L-homoserine (R01771, EC 2.7.1.39). Catalysed by homoserine kinase: HPS36_10735.
Step 5: O-Phospho-L-homoserine => L-Threonine. O-Phospho-L-homoserine + H2O <=> L-Threonine + Orthophosphate (R01466, EC 4.2.3.1). Catalysed by threonine synthase: HPS36_01840, HPS36_05000, HPS36_06995, HPS36_11055, HPS36_13210.

[Glycine cleavage system (module M00621, complete in this genome)]
Step 1: Glycine + Lipoylprotein <=> [Protein]-S8-aminomethyldihydrolipoyllysine + CO2 (R03425, EC 1.4.4.2). Catalysed by glycine cleavage system P protein (glycine dehydrogenase) subunit 1: gcvPA (HPS36_11070); glycine cleavage system P protein (glycine dehydrogenase) subunit 2: gcvPB (HPS36_11065).
Step 2: [Protein]-S8-aminomethyldihydrolipoyllysine + Tetrahydrofolate <=> Dihydrolipoylprotein + 5,10-Methylenetetrahydrofolate + Ammonia (R04125, EC 2.1.2.10). Catalysed by glycine cleavage system T protein (aminomethyltransferase): HPS36_04545, HPS36_14070.
Step 3: Dihydrolipoylprotein => Lipoylprotein. Dihydrolipoylprotein + NAD+ <=> Lipoylprotein + NADH + H+ (R03815, EC 1.8.1.4). Catalysed by dihydrolipoyl dehydrogenase: lpdA (HPS36_06015).
Step 4: From the substrate of step 2: Glycine + Tetrahydrofolate => Ammonia + 5,10-Methylenetetrahydrofolate. Glycine + Tetrahydrofolate + NAD+ <=> 5,10-Methylenetetrahydrofolate + Ammonia + CO2 + NADH + H+ (R01221, EC 1.4.1.27). Catalysed by glycine cleavage system P protein (glycine dehydrogenase) subunit 1: gcvPA; glycine cleavage system P protein (glycine dehydrogenase) subunit 2: gcvPB; dihydrolipoyl dehydrogenase: lpdA; glycine cleavage system T protein (aminomethyltransferase): HPS36_04545, HPS36_14070; glycine cleavage system H protein: gcvH (HPS36_11075).

[Serine biosynthesis, glycerate-3P => serine (module M00020, partly present)]
Step 1: 3-Phospho-D-glycerate <=> 3-Phosphonooxypyruvate. 3-Phospho-D-glycerate + NAD+ <=> 3-Phosphonooxypyruvate + NADH + H+ (R01513, EC 1.1.1.95). Catalysed by D-3-phosphoglycerate dehydrogenase / 2-oxoglutarate reductase: HPS36_04470, HPS36_07005.
Step 2: 3-Phosphonooxypyruvate <=> O-Phospho-L-serine. Reaction R04173. No gene is listed for this step.
Step 3: O-Phospho-L-serine => L-Serine. O-Phospho-L-serine + H2O <=> L-Serine + Orthophosphate (R00582, EC 3.1.3.3). Catalysed by phosphoserine phosphatase: serB (HPS36_07250).

[Further reactions]
* Glycine <=> L-Serine. 5,10-Methylenetetrahydrofolate + Glycine + H2O <=> Tetrahydrofolate + L-Serine (R00945, EC 2.1.2.1). Catalysed by glycine hydroxymethyltransferase: HPS36_09215.
* L-Serine => Pyruvate. L-Serine <=> Pyruvate + Ammonia (R00220, EC 4.3.1.19). Catalysed by threonine dehydratase: HPS36_04645, HPS36_05275.
* L-Threonine <=> Glycine. L-Threonine <=> Glycine + Acetaldehyde (R00751, EC 4.1.2.48). Catalysed by threonine aldolase: HPS36_14215.
* Glycine <=> Glyoxylate. Glycine + 2-Oxoglutarate <=> Glyoxylate + L-Glutamate (R00372, EC 2.6.1.44). Catalysed by alanine-glyoxylate transaminase / serine-glyoxylate transaminase / serine-pyruvate transaminase: HPS36_14855.
* Glycine <=> L-Allothreonine. L-Allothreonine <=> Glycine + Acetaldehyde (R06171, EC 4.1.2.48). Catalysed by threonine aldolase: HPS36_14215.
* L-Threonine => 2-Oxobutanoate. L-Threonine <=> 2-Oxobutanoate + Ammonia (R00996, EC 4.3.1.19). Catalysed by threonine dehydratase: HPS36_04645, HPS36_05275.
* L-Serine <=> Hydroxypyruvate. L-Serine + Pyruvate <=> Hydroxypyruvate + L-Alanine (R00585, EC 2.6.1.51). Catalysed by alanine-glyoxylate transaminase / serine-glyoxylate transaminase / serine-pyruvate transaminase: HPS36_14855.
* L-Serine <=> Glycine. L-Serine + Glyoxylate <=> Hydroxypyruvate + Glycine (R00588, EC 2.6.1.45). Catalysed by alanine-glyoxylate transaminase / serine-glyoxylate transaminase / serine-pyruvate transaminase: HPS36_14855.
* L-Serine => L-Tryptophan. L-Serine + Indoleglycerol phosphate <=> L-Tryptophan + D-Glyceraldehyde 3-phosphate + H2O (R02722, EC 4.2.1.20). Catalysed by tryptophan synthase alpha chain: HPS36_14185; tryptophan synthase beta chain: trpB (HPS36_14180), trpB (HPS36_14970).
* D-Glycerate => 2-Phospho-D-glycerate. D-Glycerate + ATP <=> 2-Phospho-D-glycerate + ADP (R08572, EC 2.7.1.165). Catalysed by glycerate 2-kinase: HPS36_04905.
* 2-Phospho-D-glycerate <=> 3-Phospho-D-glycerate (R01518, EC 5.4.2.12). Catalysed by 2,3-bisphosphoglycerate-independent phosphoglycerate mutase: HPS36_12130.

[Modules complete in this genome]
* Threonine biosynthesis, aspartate => homoserine => threonine (M00018)
* Glycine cleavage system (M00621)
